# Cellular respiration > oxidative phosphorylation > NADH dehydrogenase complex > assembly

Organism: Eucalyptus grandis
Source: MapMan bin assignment (PLAZA 5.0)

Cellular respiration > oxidative phosphorylation > NADH dehydrogenase complex > assembly > assembly factor (CIAF1) (2):
- LOC104448879 (uncharacterized LOC104448879)
- Eucgr.F01697

Identifier: 2.4.1.5
Parent bin: Cellular respiration > oxidative phosphorylation > NADH dehydrogenase complex
Child terms with annotated genes: Cellular respiration > oxidative phosphorylation > NADH dehydrogenase complex > assembly > assembly factor (CIAF1) (2)
